Cysteine and methionine metabolism - Clostridium acetobutylicum EA 2018
KEGG pathway cay00270
Organism: Clostridium acetobutylicum EA 2018 (Prokaryotes > Bacteria > Clostridia > Clostridium)
The steps and any description are KEGG's general ones. This genome's genes are matched to them by orthology.
Class: Metabolism > Amino acid metabolism

Cysteine and methionine are sulfur-containing amino acids. Cysteine is synthesized from serine through different pathways in different organism groups. In bacteria and plants, cysteine is converted from serine (via acetylserine) by transfer of hydrogen sulfide. In animals, methionine-derived homocysteine is used as sulfur source and its condensation product with serine (cystathionine) is converted to cysteine. Cysteine is metabolized to pyruvate in multiple routes. Methionine is an essential amino acid, which animals cannot synthesize. In bacteria and plants, methionine is synthesized from aspartate. S-Adenosylmethionine (SAM), synthesized from methionine and ATP, is a methyl group donor in many important transfer reactions including DNA methylation for regulation of gene expression. SAM may also be used to regenerate methionine in the methionine salvage pathway.

Methionine biosynthesis, aspartate => homoserine => methionine (module M00017, complete in this genome):
1) L-Aspartate => 4-Phospho-L-aspartate. ATP + L-Aspartate <=> ADP + 4-Phospho-L-aspartate (R00480, EC 2.7.2.4). Catalysed by aspartate kinase: CEA_G0285, dapG (CEA_G1823).
2) 4-Phospho-L-aspartate => L-Aspartate 4-semialdehyde. L-Aspartate 4-semialdehyde + Orthophosphate + NADP+ <=> 4-Phospho-L-aspartate + NADPH + H+ (R02291, EC 1.2.1.11). Catalysed by aspartate-semialdehyde dehydrogenase: asd (CEA_G0022), CEA_G0582.
3) L-Aspartate 4-semialdehyde <=> L-Homoserine. L-Homoserine + NAD+ <=> L-Aspartate 4-semialdehyde + NADH + H+ (R01773, EC 1.1.1.3). Catalysed by homoserine dehydrogenase: CEA_G1009. Alternatively: L-Homoserine + NADP+ <=> L-Aspartate 4-semialdehyde + NADPH + H+ (R01775, EC 1.1.1.3). Catalysed by homoserine dehydrogenase: CEA_G1009.
4) L-Homoserine <=> O-Succinyl-L-homoserine. Succinyl-CoA + L-Homoserine <=> CoA + O-Succinyl-L-homoserine (R01777, EC 2.3.1.46). Catalysed by homoserine O-succinyltransferase/O-acetyltransferase: CEA_G1838.
5) O-Succinyl-L-homoserine => L-Cystathionine. O-Succinyl-L-homoserine + L-Cysteine <=> L-Cystathionine + Succinate (R03260, EC 2.5.1.48). Catalysed by cystathionine gamma-synthase: CEA_G0400.
6) From the product of step 3: L-Homoserine => O-Phospho-L-homoserine. ATP + L-Homoserine <=> ADP + O-Phospho-L-homoserine (R01771, EC 2.7.1.39). Catalysed by homoserine kinase: thrB (CEA_G1248).
7) O-Phospho-L-homoserine => L-Cystathionine. Reaction R13363. No gene is listed for this step.
8) L-Cystathionine => L-Homocysteine. L-Cystathionine + H2O <=> L-Homocysteine + Ammonia + Pyruvate (R01286, EC 4.4.1.13). Catalysed by cysteine-S-conjugate beta-lyase: CEA_G0401, metB (CEA_G0942); cysteine-S-conjugate beta-lyase: patB (CEA_G2977).
9) L-Homocysteine => L-Methionine. 5-Methyltetrahydrofolate + L-Homocysteine <=> Tetrahydrofolate + L-Methionine (R00946, EC 2.1.1.13). Catalysed by 5-methyltetrahydrofolate--homocysteine methyltransferase: CEA_G0591; methionine synthase / methylenetetrahydrofolate reductase (NADH): CEA_G0300.

Cysteine biosynthesis, serine => cysteine (module M00021, complete in this genome):
1) L-Serine <=> O-Acetyl-L-serine. L-Serine + Acetyl-CoA <=> O-Acetyl-L-serine + CoA (R00586, EC 2.3.1.30). Catalysed by serine O-acetyltransferase: cysE (CEA_G0698).
2) O-Acetyl-L-serine + Hydrogen sulfide => L-Cysteine. O-Acetyl-L-serine + Hydrogen sulfide <=> L-Cysteine + Acetate (R00897, EC 2.5.1.47). Catalysed by cysteine synthase: CEA_G0943, cysK (CEA_G2249).

Cysteine biosynthesis, methionine => cysteine (module M00609, partly present):
1) L-Methionine => S-Adenosyl-L-methionine. Orthophosphate + Diphosphate + S-Adenosyl-L-methionine <=> ATP + L-Methionine + H2O (R00177, EC 2.5.1.6). Catalysed by S-adenosylmethionine synthetase: metK (CEA_G2863).
2) S-Adenosyl-L-methionine <=> S-Adenosyl-L-homocysteine (R10404, EC 2.1.1.-). Catalysed by putative AdoMet-dependent methyltransferase: CEA_G2584.
3) S-Adenosyl-L-homocysteine => S-Ribosyl-L-homocysteine. S-Adenosyl-L-homocysteine + H2O <=> S-Ribosyl-L-homocysteine + Adenine (R00194, EC 3.2.2.9). Catalysed by adenosylhomocysteine nucleosidase: pfs (CEA_G2131).
4) S-Ribosyl-L-homocysteine => L-Homocysteine. S-Ribosyl-L-homocysteine <=> (S)-4,5-Dihydroxypentane-2,3-dione + L-Homocysteine (R01291, EC 4.4.1.21). Catalysed by S-ribosylhomocysteine lyase: CEA_G2949.
5) L-Homocysteine => L-Cystathionine. Reaction R10305. No gene is listed for this step.
6) L-Cystathionine <=> L-Cysteine. Reaction R01001. No gene is listed for this step.

Further reactions:
* S-Adenosyl-L-methionine => S-Adenosylmethioninamine. S-Adenosyl-L-methionine + H+ <=> S-Adenosylmethioninamine + CO2 (R00178, EC 4.1.1.50). Catalysed by S-adenosylmethionine decarboxylase: CEA_G2611.
* S-Adenosylmethioninamine => 5'-Methylthioadenosine. S-Adenosylmethioninamine + Putrescine <=> 5'-Methylthioadenosine + Spermidine (R01920, EC 2.5.1.16). Catalysed by spermidine synthase: CEA_G2612.
* 5'-Methylthioadenosine => 5-Methylthio-D-ribose. 5'-Methylthioadenosine + H2O <=> Adenine + 5-Methylthio-D-ribose (R01401, EC 3.2.2.9). Catalysed by adenosylhomocysteine nucleosidase: pfs.
* 5'-Methylthioadenosine => S-Methyl-5-thio-D-ribose 1-phosphate. 5'-Methylthioadenosine + Orthophosphate <=> Adenine + S-Methyl-5-thio-D-ribose 1-phosphate (R01402, EC 2.4.2.28). Catalysed by purine-nucleoside/S-methyl-5'-thioadenosine phosphorylase / adenosine deaminase: CEA_G1712.
* S-Adenosyl-L-methionine => S-Adenosyl-L-homocysteine. S-Adenosyl-L-methionine + DNA cytosine <=> S-Adenosyl-L-homocysteine + 5-Methylcytosine in DNA (R04858, EC 2.1.1.37). Catalysed by DNA (cytosine-5)-methyltransferase 1: CEA_G1234, CEA_G1517.
* Methanethiol => L-Methionine. O-Acetyl-L-homoserine + Methanethiol <=> L-Methionine + Acetate (R00651, EC 2.5.1.49). Catalysed by O-acetylhomoserine (thiol)-lyase: CEA_G0103, CEA_G2791.
* L-Homocysteine => L-Methionine. S-Methyl-L-methionine + L-Homocysteine <=> 2 L-Methionine (R11063, EC 2.1.1.10). Catalysed by homocysteine S-methyltransferase: mmuM (CEA_G3351).
* L-Homoserine => O-Acetyl-L-homoserine. Acetyl-CoA + L-Homoserine <=> CoA + O-Acetyl-L-homoserine (R01776, EC 2.3.1.31). Catalysed by homoserine O-succinyltransferase/O-acetyltransferase: CEA_G1838.
* O-Acetyl-L-homoserine => L-Homocysteine. O-Acetyl-L-homoserine + Hydrogen sulfide <=> L-Homocysteine + Acetate (R01287, EC 2.5.1.49). Catalysed by O-acetylhomoserine (thiol)-lyase: CEA_G0103, CEA_G2791.
* O-Acetyl-L-homoserine => L-Homocysteine. O-Acetyl-L-homoserine + Thiosulfate + Thioredoxin + H+ <=> L-Homocysteine + Sulfite + Thioredoxin disulfide + Acetate (R02026). Catalysed by cystathionine gamma-synthase: CEA_G0400; O-acetylhomoserine (thiol)-lyase: CEA_G0103, CEA_G2791.
* O-Acetyl-L-homoserine => L-Cystathionine. O-Acetyl-L-homoserine + L-Cysteine <=> L-Cystathionine + Acetate (R03217, EC 2.5.1.48). Catalysed by cystathionine gamma-synthase: CEA_G0400.
* O-Succinyl-L-homoserine => 2-Oxobutanoate. O-Succinyl-L-homoserine + H2O <=> 2-Oxobutanoate + Succinate + Ammonia (R00999, EC 2.5.1.48). Catalysed by cystathionine gamma-synthase: CEA_G0400.
* 2-Oxobutanoate <=> (S)-2-Aminobutanoate. (S)-2-Aminobutanoate + 2-Oxoglutarate <=> 2-Oxobutanoate + L-Glutamate (R10991, EC 2.6.1.42). Catalysed by branched-chain amino acid aminotransferase: ilvE (CEA_G1495), CEA_G2240.
* (S)-2-Aminobutanoate => gamma-L-Glutamyl-L-2-aminobutyrate. ATP + L-Glutamate + (S)-2-Aminobutanoate <=> ADP + Orthophosphate + gamma-L-Glutamyl-L-2-aminobutyrate (R10993, EC 6.3.2.2). Catalysed by glutamate---cysteine ligase: CEA_G1554.
* O-Succinyl-L-homoserine => L-Homocysteine. O-Succinyl-L-homoserine + Hydrogen sulfide <=> L-Homocysteine + Succinate (R01288, EC 2.5.1.48). Catalysed by cystathionine gamma-synthase: CEA_G0400.
* L-Cysteine <=> Pyruvate. L-Cysteine + H2O <=> Hydrogen sulfide + Pyruvate + Ammonia (R00782, EC 4.4.1.13). Catalysed by cysteine-S-conjugate beta-lyase: CEA_G0401, metB; cysteine-S-conjugate beta-lyase: patB.
* 3-Sulfino-L-alanine => 3-Sulfinylpyruvate. 3-Sulfino-L-alanine + 2-Oxoglutarate <=> 3-Sulfinylpyruvate + L-Glutamate (R02619, EC 2.6.1.1). Catalysed by aspartate aminotransferase: CEA_G1012, aspB (CEA_G1832); aspartate aminotransferase: CEA_G2840.
* Mercaptopyruvate => 3-Mercaptolactate. 3-Mercaptolactate + NAD+ <=> Mercaptopyruvate + NADH + H+ (R03104, EC 1.1.1.27). Catalysed by L-lactate dehydrogenase: ldh (CEA_G0273), CEA_G3558.
* L-Cysteine <=> Mercaptopyruvate. L-Cysteine + 2-Oxoglutarate <=> Mercaptopyruvate + Glutamate (R00896, EC 2.6.1.1). Catalysed by aspartate aminotransferase: CEA_G1012, aspB; aspartate aminotransferase: CEA_G2840.
* L-Cysteate <=> 3-Sulfopyruvate. L-Cysteate + 2-Oxoglutarate <=> 3-Sulfopyruvate + L-Glutamate (R02433, EC 2.6.1.1). Catalysed by aspartate aminotransferase: CEA_G1012, aspB; aspartate aminotransferase: CEA_G2840.
* L-Cystine => Thiocysteine. L-Cystine + H2O <=> Pyruvate + Ammonia + Thiocysteine (R02408, EC 4.4.1.13). Catalysed by cysteine-S-conjugate beta-lyase: CEA_G0401, metB; cysteine-S-conjugate beta-lyase: patB.
* L-Serine => Dehydroalanine. L-Serine <=> Dehydroalanine + H2O (R00590, EC 4.3.1.17). Catalysed by L-serine dehydratase: CEA_G0685, CEA_G0686.
* 3-Phosphonooxypyruvate <=> 3-Phospho-D-glycerate. 3-Phospho-D-glycerate + NAD+ <=> 3-Phosphonooxypyruvate + NADH + H+ (R01513, EC 1.1.1.95). Catalysed by D-3-phosphoglycerate dehydrogenase / 2-oxoglutarate reductase: serA (CEA_G0015).
* O-Phospho-L-serine => L-Cysteine. O-Phospho-L-serine + Hydrogen sulfide <=> L-Cysteine + Orthophosphate (R07274, EC 2.5.1.47). Catalysed by cysteine synthase: CEA_G0943, cysK.
* L-Methionine S-oxide => L-Methionine. L-Methionine + Thioredoxin disulfide + H2O <=> L-Methionine S-oxide + Thioredoxin (R02025, EC 1.8.4.14). Catalysed by L-methionine (R)-S-oxide reductase: CEA_G2123.

Compounds on the reference map, across all species:
S-Adenosyl-L-methionine; S-Adenosyl-L-homocysteine; Pyruvate; L-Alanine; L-Aspartate; Glutathione; Sulfate; L-Serine; L-Methionine; Sulfite; L-Cysteine; 2-Oxobutanoate; L-Homocysteine; 5'-Methylthioadenosine; 3-Phospho-D-glycerate; L-Homoserine; Hydrogen sulfide; Methanethiol; L-Aspartate 4-semialdehyde; L-Cystine; L-Cysteate; 3-Sulfino-L-alanine; D-Cysteine; Mercaptopyruvate; O-Acetyl-L-serine; O-Phospho-L-serine; O-Acetyl-L-homoserine; O-Succinyl-L-homoserine; S-Adenosylmethioninamine; 4-Methylthio-2-oxobutanoic acid; 1-Aminocyclopropane-1-carboxylate; L-Homocystine; Thiocysteine; Dehydroalanine; L-Cystathionine; (S)-2-Aminobutanoate; L-Methionine S-oxide; 4-Phospho-L-aspartate; 5-Methylthio-D-ribose; N-Formylmethionine; 3-Phosphonooxypyruvate; S-Inosyl-L-homocysteine; S-Ribosyl-L-homocysteine; S-Methyl-5-thio-D-ribose 1-phosphate; S-Methyl-5-thio-D-ribulose 1-phosphate; Nicotianamine; Aminoacyl-L-methionine; S-Glutathionyl-L-cysteine; 3-Sulfinylpyruvate; 3-Sulfopyruvate; 3-Mercaptolactate; S-Sulfo-L-cysteine; Ethylene; 3-(Methylthio)propanoate; Sulfur dioxide; 1-Deoxy-D-xylulose 5-phosphate; HSO3-; (S)-3-Sulfolactate; (2R)-3-Sulfolactate; 1,2-Dihydroxy-5-(methylthio)pent-1-en-3-one; 2,3-Diketo-5-methylthiopentyl-1-phosphate; 2-Hydroxy-3-keto-5-methylthiopentenyl-1-phosphate; N-Acyl-L-homoserine lactone; 5'-S-Methyl-5'-thioinosine; gamma-L-Glutamyl-L-2-aminobutyrate; Ophthalmate; S-Methyl-1-thio-D-xylulose 5-phosphate

Modules complete in this genome:
* Cysteine biosynthesis, serine => cysteine (M00021)
* Methionine biosynthesis, aspartate => homoserine => methionine (M00017)

Related pathways:
* Glycolysis / Gluconeogenesis; Alanine, aspartate and glutamate metabolism; Glycine, serine and threonine metabolism; Valine, leucine and isoleucine biosynthesis; Taurine and hypotaurine metabolism; Glutathione metabolism; Pyruvate metabolism; Propanoate metabolism; Pantothenate and CoA biosynthesis; Terpenoid backbone biosynthesis; Sulfur metabolism
